Carbohydrates and related molecules in Tetragenococcus muriaticus DSM 15685
Subsystem of EMBL GEMs Tetragenococcus muriaticus DSM 15685, a genome-scale metabolic model of Tetragenococcus muriaticus DSM 15685. It holds 11 reactions and 9 genes.
The model file names no subsystems; reactions are grouped by the subsystem or pathway that their identifiers have in BiGG, VMH, KEGG or MetaCyc, so a group may be only a fragment of its pathway.

reaction | equation | compartment | EC | gene rule | PMID
Arabinose reductase | L-Arabinose + H+ + NADPH <-> NADP+ + L Arabinitol | cytosol | 1.1.1.2, 1.1.1.21 | WP_028790925.1 or WP_081675708.1 | -
Beta glucosidase  cellobiose | H2O + Cellobiose -> 2 D-Glucose | extracellular space | 3.2.1.21, 3.2.1.74 | WP_028789830.1 | -
Beta glucosidase  methyl alpha D glucoside | H2O + Alpha Methyl D glucoside -> D-Glucose + Methanol | extracellular space | 3.2.1.21 | WP_028789830.1 | -
Beta glucosidase | H2O + Beta Methylglucoside -> D-Glucose + Methanol | extracellular space | 3.2.1.21 | WP_028789830.1 | -
Glyoxalate carboligase | 2 Glyoxylate + H+ -> CO2 + 2 Hydroxy 3 oxopropanoate | cytosol | 4.1.1.47 | WP_028790960.1 | -
2 hydroxy 3 oxopropionate reductase  NAD | (R)-Glycerate + NAD+ <-> H+ + NADH + 2 Hydroxy 3 oxopropanoate | cytosol | 1.1.1, 1.1.1.60 | WP_028790445.1 | -
Gluconokinase | ATP + D Gluconate -> 6-Phospho-D-gluconate + ADP + H+ | cytosol | 2.7.1.12 | WP_028790260.1 | -
Maltodextrin glucosidase  dextrin | 2 H2O + Dextrin -> 2 D-Glucose | cytosol | - | WP_028790728.1 | -
B phosphoglucomutase | Beta D glucose 6 phosphate <-> Beta D Glucose 1 phosphate | cytosol | 5.4.2.6 | WP_028789569.1 | -
Salicin 6 phosphate glucohydrolase | H2O + Salicin 6-phosphate -> D-Glucose 6-phosphate + 2 Hydroxymethyl phenol | cytosol | 3.2.1.86 | WP_028790171.1 | -
D sorbitol dehydrogenase | FAD + D-Sorbitol <-> FADH2 + L Sorbose | cytosol | 1.1.99.21 | - | -

Genes: WP_028790925.1, WP_081675708.1, WP_028789830.1, WP_028790960.1, WP_028790260.1, WP_028790445.1, WP_028790728.1, WP_028789569.1, WP_028790171.1